Redox Metabolism in Leucobacter musarum subsp musarum CBX152
Subsystem of EMBL GEMs Leucobacter musarum subsp musarum CBX152, a genome-scale metabolic model of Leucobacter musarum subsp musarum CBX152. It holds 5 reactions and 5 genes.
The model file names no subsystems; reactions are grouped by the subsystem or pathway that their identifiers have in BiGG, VMH, KEGG or MetaCyc, so a group may be only a fragment of its pathway.

1. Aldehyde dehydrogenase  formaldehyde  NAD (ALDD1), EC 1.2.1.46
   Formaldehyde + H2O + NAD+ => Formate + 2 H+ + NADH  (cytosol)
   Genes: WP_053351521.1 or WP_053351978.1 or WP_053352002.1

2. BMNMSHS
   Mycothiol (reduced) + Bimane => 2 H+ + Bimane conjugated mycothiol (mtb)  (cytosol)

3. Cys-1D-myo-inositol 2-deoxy-D-glucopyranoside synthase (CIGAMS)
   ATP + L-Cysteine + 1D-myo-inositol 2-deoxy-D-glucopyranoside => AMP + 2 H+ + Diphosphate + Cys-1D-myo-inositol 2-deoxy-D-glucopyranoside  (cytosol)
   Genes: WP_053352980.1

4. MYCTR
   NADP+ + 2 Mycothiol (reduced) <=> H+ + NADPH + Mycothiol (oxidized - dimer)  (cytosol)
   Genes: WP_053352767.1

5. MYCTR2
   Oxidized glutathione + 2 Mycothiol (reduced) <=> 2 Reduced glutathione + Mycothiol (oxidized - dimer)  (cytosol)
   Genes: WP_053352767.1